AMP biosynthesis via de novo pathway in Corythaeola cristata

Class: Purine metabolism. Proteins placed by automatic annotation (unreviewed entries).

Sub-pathway: AMP from IMP
Step 2 of 2: adenylosuccinate lyase (EC 4.3.2.2). Genes: Adsl (CORCRI_R05465, A0A851LBJ1)
  N(6)-(1,2-dicarboxyethyl)-AMP = fumarate + AMP [RHEA:16853]
  (2S)-2-[5-amino-1-(5-phospho-beta-D-ribosyl)imidazole-4-carboxamido]succinate = 5-amino-1-(5-phospho-beta-D-ribosyl)imidazole-4-carboxamide + fumarate [RHEA:23920]
